A KEGG organism pathway
Organism: Exiguobacterium alkaliphilum (Prokaryotes > Bacteria > Bacilli > Exiguobacterium)
The steps and any description are KEGG's general ones. This genome's genes are matched to them by orthology.

[Reaction sequence 1]
1. Pyruvate + Thiamin diphosphate => 2-(alpha-Hydroxyethyl)thiamine diphosphate. Pyruvate + Thiamin diphosphate <=> 2-(alpha-Hydroxyethyl)thiamine diphosphate + CO2 (R00014, EC 1.2.4.1). Catalysed by pyruvate dehydrogenase E1 component subunit alpha: pdhA (KB235_11500); pyruvate dehydrogenase E1 component subunit beta: KB235_11495.
2. 2-(alpha-Hydroxyethyl)thiamine diphosphate + Enzyme N6-(lipoyl)lysine <=> [Dihydrolipoyllysine-residue acetyltransferase] S-acetyldihydrolipoyllysine + Thiamin diphosphate (R03270, EC 1.2.4.1). Catalysed by pyruvate dehydrogenase E1 component subunit alpha: pdhA; pyruvate dehydrogenase E1 component subunit beta: KB235_11495.
3. [Dihydrolipoyllysine-residue acetyltransferase] S-acetyldihydrolipoyllysine => Acetyl-CoA + Enzyme N6-(dihydrolipoyl)lysine. Acetyl-CoA + Enzyme N6-(dihydrolipoyl)lysine <=> CoA + [Dihydrolipoyllysine-residue acetyltransferase] S-acetyldihydrolipoyllysine (R02569, EC 2.3.1.12). Catalysed by pyruvate dehydrogenase E2 component (dihydrolipoyllysine-residue acetyltransferase): KB235_11490.
  Alternative to steps 1-3: Pyruvate => Acetyl-CoA. Pyruvate + CoA + NAD+ <=> Acetyl-CoA + CO2 + NADH + H+ (R00209, EC 1.2.1.104). Catalysed by pyruvate dehydrogenase E1 component subunit alpha: pdhA; pyruvate dehydrogenase E1 component subunit beta: KB235_11495; dihydrolipoyl dehydrogenase: lpdA (KB235_11485), lpdA (KB235_07910); pyruvate dehydrogenase E2 component (dihydrolipoyllysine-residue acetyltransferase): KB235_11490.
4. Enzyme N6-(dihydrolipoyl)lysine <=> Enzyme N6-(lipoyl)lysine. Enzyme N6-(dihydrolipoyl)lysine + NAD+ <=> Enzyme N6-(lipoyl)lysine + NADH + H+ (R07618, EC 1.8.1.4). Catalysed by dihydrolipoyl dehydrogenase: lpdA.

[Reaction sequence 2]
1. Glycine + Lipoylprotein <=> [Protein]-S8-aminomethyldihydrolipoyllysine + CO2 (R03425, EC 1.4.4.2). Catalysed by glycine cleavage system P protein (glycine dehydrogenase) subunit 1: gcvPA (KB235_07775); glycine cleavage system P protein (glycine dehydrogenase) subunit 2: gcvPB (KB235_07780).
2. [Protein]-S8-aminomethyldihydrolipoyllysine + Tetrahydrofolate <=> Dihydrolipoylprotein + 5,10-Methylenetetrahydrofolate + Ammonia (R04125, EC 2.1.2.10). Catalysed by glycine cleavage system T protein (aminomethyltransferase): gcvT (KB235_07770).
3. Dihydrolipoylprotein <=> Lipoylprotein. Dihydrolipoylprotein + NAD+ <=> Lipoylprotein + NADH + H+ (R03815, EC 1.8.1.4). Catalysed by dihydrolipoyl dehydrogenase: lpdA.
4. From the substrate of step 2: Glycine + Tetrahydrofolate => Ammonia + 5,10-Methylenetetrahydrofolate. Glycine + Tetrahydrofolate + NAD+ <=> 5,10-Methylenetetrahydrofolate + Ammonia + CO2 + NADH + H+ (R01221, EC 1.4.1.27). Catalysed by glycine cleavage system P protein (glycine dehydrogenase) subunit 1: gcvPA; glycine cleavage system P protein (glycine dehydrogenase) subunit 2: gcvPB; dihydrolipoyl dehydrogenase: lpdA; glycine cleavage system T protein (aminomethyltransferase): gcvT; glycine cleavage system H protein: gcvH (KB235_06395).

[Reaction sequence 3]
1. Octanoyl-[acp] => [Glycine cleavage system H]-N6-octanoyl-L-lysine. Octanoyl-[acp] + Glycine cleavage system H <=> [Glycine cleavage system H]-N6-octanoyl-L-lysine + Acyl-carrier protein (R12428, EC 2.3.1.181). Catalysed by lipoyl(octanoyl) transferase: KB235_03515.
2. [Glycine cleavage system H]-N6-octanoyl-L-lysine => Dihydrolipoylprotein. [Glycine cleavage system H]-N6-octanoyl-L-lysine + [Fe-S] cluster scaffold protein carrying a [4Fe-4S]2+ cluster + 2 S-Adenosyl-L-methionine + 2 Reduced [2Fe-2S] ferredoxin + 8 H+ <=> Dihydrolipoylprotein + [Fe-S] cluster scaffold protein + 2 Hydrogen sulfide + 4 Fe2+ + 2 L-Methionine + 2 5'-Deoxyadenosine + 2 Oxidized [2Fe-2S] ferredoxin (R12424, EC 2.8.1.8). Catalysed by lipoyl synthase: lipA (KB235_03520).
3. Dihydrolipoylprotein => Enzyme N6-(dihydrolipoyl)lysine. Dihydrolipoylprotein + Lipoyl-carrier protein E2 <=> Glycine cleavage system H + Enzyme N6-(dihydrolipoyl)lysine (R12432, EC 2.3.1.204). Catalysed by lipoyl-[GcvH]:protein N-lipoyltransferase: KB235_03535.

[Further reactions]
  [Lipoyl-carrier protein E2]-N6-octanoyl-L-lysine => Enzyme N6-(dihydrolipoyl)lysine. [Lipoyl-carrier protein E2]-N6-octanoyl-L-lysine + [Fe-S] cluster scaffold protein carrying a [4Fe-4S]2+ cluster + 2 S-Adenosyl-L-methionine + 2 Reduced [2Fe-2S] ferredoxin + 8 H+ <=> Enzyme N6-(dihydrolipoyl)lysine + [Fe-S] cluster scaffold protein + 2 Hydrogen sulfide + 4 Fe2+ + 2 L-Methionine + 2 5'-Deoxyadenosine + 2 Oxidized [2Fe-2S] ferredoxin (R12423, EC 2.8.1.8). Catalysed by lipoyl synthase: lipA.
  Links Enzyme N6-(dihydrolipoyl)lysine + 2-Methylpropanoyl-CoA and [Dihydrolipoyllysine-residue (2-methylpropanoyl)transferase] S-(2-methylpropanoyl)dihydrolipoyllysine. 2-Methylpropanoyl-CoA + Enzyme N6-(dihydrolipoyl)lysine <=> CoA + [Dihydrolipoyllysine-residue (2-methylpropanoyl)transferase] S-(2-methylpropanoyl)dihydrolipoyllysine (R02662, EC 2.3.1.168). Catalysed by 2-oxoisovalerate dehydrogenase E2 component (dihydrolipoyl transacylase): KB235_07925.
  Links Enzyme N6-(dihydrolipoyl)lysine + (S)-2-Methylbutanoyl-CoA and [Dihydrolipoyllysine-residue (2-methylpropanoyl)transferase] S-(2-methylbutanoyl)dihydrolipoyllysine. (S)-2-Methylbutanoyl-CoA + Enzyme N6-(dihydrolipoyl)lysine <=> CoA + [Dihydrolipoyllysine-residue (2-methylpropanoyl)transferase] S-(2-methylbutanoyl)dihydrolipoyllysine (R03174, EC 2.3.1.168). Catalysed by 2-oxoisovalerate dehydrogenase E2 component (dihydrolipoyl transacylase): KB235_07925.
  Links Enzyme N6-(dihydrolipoyl)lysine + 3-Methylbutanoyl-CoA and [Dihydrolipoyllysine-residue (2-methylpropanoyl)transferase] S-(3-methylbutanoyl)dihydrolipoyllysine. 3-Methylbutanoyl-CoA + Enzyme N6-(dihydrolipoyl)lysine <=> CoA + [Dihydrolipoyllysine-residue (2-methylpropanoyl)transferase] S-(3-methylbutanoyl)dihydrolipoyllysine (R04097, EC 2.3.1.168). Catalysed by 2-oxoisovalerate dehydrogenase E2 component (dihydrolipoyl transacylase): KB235_07925.
  2-Oxoglutarate + Thiamin diphosphate => 3-Carboxy-1-hydroxypropyl-ThPP. 2-Oxoglutarate + Thiamin diphosphate <=> 3-Carboxy-1-hydroxypropyl-ThPP + CO2 (R00621, EC 1.2.4.2). Catalysed by 2-oxoglutarate dehydrogenase E1 component: KB235_12665.
  3-Carboxy-1-hydroxypropyl-ThPP + Enzyme N6-(lipoyl)lysine <=> [Dihydrolipoyllysine-residue succinyltransferase] S-succinyldihydrolipoyllysine + Thiamin diphosphate (R03316, EC 1.2.4.2). Catalysed by 2-oxoglutarate dehydrogenase E1 component: KB235_12665.
  Links Thiamin diphosphate + 3-Methyl-2-oxobutanoic acid and 2-Methyl-1-hydroxypropyl-ThPP. 3-Methyl-2-oxobutanoic acid + Thiamin diphosphate <=> 2-Methyl-1-hydroxypropyl-ThPP + CO2 (R07599, EC 1.2.4.4). Catalysed by 2-oxoisovalerate dehydrogenase E1 component subunit alpha: KB235_07915; 2-oxoisovalerate dehydrogenase E1 component subunit beta: KB235_07920.
  Links 2-Methyl-1-hydroxypropyl-ThPP + Enzyme N6-(lipoyl)lysine and Thiamin diphosphate + [Dihydrolipoyllysine-residue (2-methylpropanoyl)transferase] S-(2-methylpropanoyl)dihydrolipoyllysine. 2-Methyl-1-hydroxypropyl-ThPP + Enzyme N6-(lipoyl)lysine <=> [Dihydrolipoyllysine-residue (2-methylpropanoyl)transferase] S-(2-methylpropanoyl)dihydrolipoyllysine + Thiamin diphosphate (R07600, EC 1.2.4.4). Catalysed by 2-oxoisovalerate dehydrogenase E1 component subunit alpha: KB235_07915; 2-oxoisovalerate dehydrogenase E1 component subunit beta: KB235_07920.
  Links Thiamin diphosphate + 4-Methyl-2-oxopentanoate and 3-Methyl-1-hydroxybutyl-ThPP. 4-Methyl-2-oxopentanoate + Thiamin diphosphate <=> 3-Methyl-1-hydroxybutyl-ThPP + CO2 (R07601, EC 1.2.4.4). Catalysed by 2-oxoisovalerate dehydrogenase E1 component subunit alpha: KB235_07915; 2-oxoisovalerate dehydrogenase E1 component subunit beta: KB235_07920.
  Links 3-Methyl-1-hydroxybutyl-ThPP + Enzyme N6-(lipoyl)lysine and Thiamin diphosphate + [Dihydrolipoyllysine-residue (2-methylpropanoyl)transferase] S-(3-methylbutanoyl)dihydrolipoyllysine. 3-Methyl-1-hydroxybutyl-ThPP + Enzyme N6-(lipoyl)lysine <=> [Dihydrolipoyllysine-residue (2-methylpropanoyl)transferase] S-(3-methylbutanoyl)dihydrolipoyllysine + Thiamin diphosphate (R07602, EC 1.2.4.4). Catalysed by 2-oxoisovalerate dehydrogenase E1 component subunit alpha: KB235_07915; 2-oxoisovalerate dehydrogenase E1 component subunit beta: KB235_07920.
  Links Thiamin diphosphate + (S)-3-Methyl-2-oxopentanoic acid and 2-Methyl-1-hydroxybutyl-ThPP. (S)-3-Methyl-2-oxopentanoic acid + Thiamin diphosphate <=> 2-Methyl-1-hydroxybutyl-ThPP + CO2 (R07603, EC 1.2.4.4). Catalysed by 2-oxoisovalerate dehydrogenase E1 component subunit alpha: KB235_07915; 2-oxoisovalerate dehydrogenase E1 component subunit beta: KB235_07920.
  Links 2-Methyl-1-hydroxybutyl-ThPP + Enzyme N6-(lipoyl)lysine and Thiamin diphosphate + [Dihydrolipoyllysine-residue (2-methylpropanoyl)transferase] S-(2-methylbutanoyl)dihydrolipoyllysine. 2-Methyl-1-hydroxybutyl-ThPP + Enzyme N6-(lipoyl)lysine <=> [Dihydrolipoyllysine-residue (2-methylpropanoyl)transferase] S-(2-methylbutanoyl)dihydrolipoyllysine + Thiamin diphosphate (R07604, EC 1.2.4.4). Catalysed by 2-oxoisovalerate dehydrogenase E1 component subunit alpha: KB235_07915; 2-oxoisovalerate dehydrogenase E1 component subunit beta: KB235_07920.
  [Dihydrolipoyllysine-residue succinyltransferase] S-glutaryldihydrolipoyllysine => Enzyme N6-(dihydrolipoyl)lysine + Glutaryl-CoA. Glutaryl-CoA + Enzyme N6-(dihydrolipoyl)lysine <=> CoA + [Dihydrolipoyllysine-residue succinyltransferase] S-glutaryldihydrolipoyllysine (R02571, EC 2.3.1.61). Catalysed by 2-oxoglutarate dehydrogenase E2 component (dihydrolipoamide succinyltransferase): odhB (KB235_12660).
  [Dihydrolipoyllysine-residue succinyltransferase] S-succinyldihydrolipoyllysine => Succinyl-CoA + Enzyme N6-(dihydrolipoyl)lysine. Succinyl-CoA + Enzyme N6-(dihydrolipoyl)lysine <=> CoA + [Dihydrolipoyllysine-residue succinyltransferase] S-succinyldihydrolipoyllysine (R02570, EC 2.3.1.61). Catalysed by 2-oxoglutarate dehydrogenase E2 component (dihydrolipoamide succinyltransferase): odhB.
  (R)-Lipoate => Lipoyl-AMP. ATP + (R)-Lipoate <=> Diphosphate + Lipoyl-AMP (R07770, EC 6.3.1.20). Catalysed by lipoate---protein ligase: KB235_13015.
  Octanoic acid => [Lipoyl-carrier protein E2]-N6-octanoyl-L-lysine. ATP + Octanoic acid + Lipoyl-carrier protein E2 <=> [Lipoyl-carrier protein E2]-N6-octanoyl-L-lysine + AMP + Diphosphate (R12429, EC 6.3.1.20). Catalysed by lipoate---protein ligase: KB235_13015.
  (R)-Lipoate => Lipoylprotein. ATP + (R)-Lipoate + Glycine cleavage system H <=> Lipoylprotein + AMP + Diphosphate (R12433, EC 6.3.1.20). Catalysed by lipoate---protein ligase: KB235_13015.
  Dihydrolipoate => Dihydrolipoyl-AMP. ATP + Dihydrolipoate <=> Dihydrolipoyl-AMP + Diphosphate (R12434). Catalysed by lipoate---protein ligase: KB235_13015.
  (R)-Lipoate => Enzyme N6-(lipoyl)lysine. ATP + (R)-Lipoate + Lipoyl-carrier protein E2 <=> Enzyme N6-(lipoyl)lysine + AMP + Diphosphate (R12449, EC 6.3.1.20). Catalysed by lipoate---protein ligase: KB235_13015.

This pathway is Lipoic acid metabolism - Exiguobacterium alkaliphilum.
KEGG pathway eap00785
Class: Metabolism > Metabolism of cofactors and vitamins

[Modules complete in this genome]
  Glycine cleavage system (M00621)
  Pyruvate oxidation, pyruvate => acetyl-CoA (M00307)
  Lipoic acid biosynthesis, animals and bacteria, octanoyl-ACP => dihydrolipoyl-H => dihydrolipoyl-E2 (M00883)
